Organism: Lolium perenne
Source: MapMan bin assignment (PLAZA 5.0)

Genes assigned to this bin (3):
- V3.Lp_chr1_0G18570
- V3.Lp_chr1_0G19440
- V3.Lp_chr1_0G19458

MapMan bin: Phytohormone action > jasmonic acid > conjugation and degradation > jasmonoyl-amino acid synthetase (JAR1)
Identifier: 11.7.3.2
Parent bin: Phytohormone action > jasmonic acid > conjugation and degradation
